Coenzyme F0 biosynthesis in Nocardia macrotermitis

Class: Cofactor biosynthesis. Proteins placed by automatic annotation (unreviewed entries).

Member: 7,8-didemethyl-8-hydroxy-5-deazariboflavin synthase (EC 4.3.1.32). Genes: fbiC_1 (NRB20_29410, A0A7K0D295)
  5-amino-5-(4-hydroxybenzyl)-6-(D-ribitylimino)-5,6-dihydrouracil + S-adenosyl-L-methionine = 7,8-didemethyl-8-hydroxy-5-deazariboflavin + 5'-deoxyadenosine + L-methionine + NH4(+) + H(+) [RHEA:55204]
